Organism: Zea mays
Source: MapMan bin assignment (MapMan store resource 537)

Genes assigned to this bin (4):
- LOC100283041 (CTD-phosphatase-like protein)
- LOC100381584 (SCP1-like small phosphatase 4b)
- LOC100384823 (uncharacterized LOC100384823)
- LOC103651391 (SCP1-like small phosphatase 4b)

MapMan bin: RNA biosynthesis > RNA polymerase II-dependent transcription > RNA polymerase-II phosphorylation/dephosphorylation > group-III phosphatase
Identifier: 15.3.2.4
Parent bin: RNA biosynthesis > RNA polymerase II-dependent transcription > RNA polymerase-II phosphorylation/dephosphorylation
